MapMan bin: Cell wall organisation > hemicellulose > arabinogalactan
Species: Marchantia polymorpha
Database: MapMan bin assignment (PLAZA 5.0)
Identifier: 21.2.5
Parent bin: Cell wall organisation > hemicellulose
Child terms with annotated genes: Cell wall organisation > hemicellulose > arabinogalactan > biosynthesis (9); Cell wall organisation > hemicellulose > arabinogalactan > modification (1)

Cell wall organisation > hemicellulose > arabinogalactan > biosynthesis (9):
Mapoly0001s0264 Mapoly0005s0249 Mapoly0006s0299 Mapoly0007s0142 Mapoly0028s0144 Mapoly0032s0065 Mapoly0049s0111 Mapoly0051s0087 Mapoly0059s0093

Cell wall organisation > hemicellulose > arabinogalactan > modification (1):
Mapoly0190s0009
